A KEGG organism pathway
Organism: Buttiauxella agrestis (Prokaryotes > Bacteria > Enterobacteria > Buttiauxella)
Projected from a reference pathway through KEGG orthologs, so not all of it need apply to this organism.

[Reaction sequence 1]
1) Acetyl-CoA <=> Acetyl phosphate. Acetyl-CoA + Orthophosphate <=> CoA + Acetyl phosphate (R00230, EC 2.3.1.8). Catalysed by phosphate acetyltransferase: BADSM9389_12470.
2) Acetyl phosphate <=> Acetate. ATP + Acetate <=> ADP + Acetyl phosphate (R00315, EC 2.7.2.1). Catalysed by acetate kinase: BADSM9389_12480.

[Further reactions]
  L-Cysteate => Taurine. L-Cysteate <=> Taurine + CO2 (R01682, EC 4.1.1.15). Catalysed by glutamate decarboxylase: BADSM9389_37970.
  Taurine => 5-L-Glutamyl-taurine. (5-L-Glutamyl)-peptide + Taurine <=> Peptide + 5-L-Glutamyl-taurine (R01687, EC 2.3.2.2). Catalysed by gamma-glutamyltranspeptidase / glutathione hydrolase: BADSM9389_01140.
  Taurine => Aminoacetaldehyde + Sulfite. Taurine + 2-Oxoglutarate + Oxygen <=> Sulfite + Aminoacetaldehyde + Succinate + CO2 (R05320, EC 1.14.11.17). Catalysed by taurine dioxygenase: BADSM9389_35700.
  3-Sulfino-L-alanine => Hypotaurine. 3-Sulfino-L-alanine <=> Hypotaurine + CO2 (R02466, EC 4.1.1.15). Catalysed by glutamate decarboxylase: BADSM9389_37970.

[Compounds on the reference map, across all species]
Pyruvate; Acetyl-CoA; L-Glutamate; 2-Oxoglutarate; Acetate; L-Alanine; Acetaldehyde; Sulfite; L-Cysteine; Acetyl phosphate; Taurine; L-Cysteate; Hypotaurine; Sulfoacetaldehyde; 3-Sulfino-L-alanine; Cysteamine; Taurocyamine; N-Phosphotaurocyamine; Taurocholate; 2-Hydroxyethanesulfonate; 5-L-Glutamyl-taurine; Aminoacetaldehyde; Sulfoacetate; Sulfoacetyl-CoA

This pathway is Taurine and hypotaurine metabolism - Buttiauxella agrestis.
KEGG pathway bage00430
Class: Metabolism > Metabolism of other amino acids

[Modules complete in this genome]
  Phosphate acetyltransferase-acetate kinase pathway, acetyl-CoA => acetate (M00579)

[Related pathways]
  Cysteine and methionine metabolism; Cyanoamino acid metabolism; Glutathione metabolism; Pyruvate metabolism; Sulfur metabolism
